Betaine biosynthesis via choline pathway in Agelaius phoeniceus

Class: Amine and polyamine biosynthesis. Proteins placed by automatic annotation (unreviewed entries).

Sub-pathway: betaine aldehyde from choline (cytochrome c reductase route)
Step 1 of 1: choline dehydrogenase (EC 1.1.99.1). Genes: Chdh (AGEPHO_R11798, A0A7K7JW98)
  choline + A = betaine aldehyde + AH2 [RHEA:17433]
